FMN biosynthesis in Arcobacter acticola

Class: Cofactor biosynthesis. Proteins placed by automatic annotation (unreviewed entries).

Sub-pathway: FMN from riboflavin (ATP route)
Step 1 of 1: riboflavin kinase (EC 2.7.1.26); FAD synthase (EC 2.7.7.2). Genes: ribF (AACT_2417, A0A6M8EYB0)
  riboflavin + ATP = FMN + ADP + H(+) [RHEA:14357]
  FMN + ATP + H(+) = FAD + diphosphate [RHEA:17237]
